# Tp57577_TGAC_v2_gene16842 targets

Organism: Trifolium pratense
Source: PlantRegMap
Method: promoter scan with the factor's binding motif, no further support

Genes with the motif in their promoter (161):
Tp57577_TGAC_v2_gene22131 Tp57577_TGAC_v2_gene27053 Tp57577_TGAC_v2_gene28641 Tp57577_TGAC_v2_gene11558 Tp57577_TGAC_v2_gene21345 Tp57577_TGAC_v2_gene28729 Tp57577_TGAC_v2_gene9996 Tp57577_TGAC_v2_gene36537 Tp57577_TGAC_v2_gene15139 Tp57577_TGAC_v2_gene25326 Tp57577_TGAC_v2_gene1430 Tp57577_TGAC_v2_gene15519 Tp57577_TGAC_v2_gene26010 Tp57577_TGAC_v2_gene12494 Tp57577_TGAC_v2_gene6849 Tp57577_TGAC_v2_gene3654 Tp57577_TGAC_v2_gene10216 Tp57577_TGAC_v2_gene15770 Tp57577_TGAC_v2_gene10745 Tp57577_TGAC_v2_gene4818 Tp57577_TGAC_v2_gene35582 Tp57577_TGAC_v2_gene12785 Tp57577_TGAC_v2_gene8923 Tp57577_TGAC_v2_gene11237 Tp57577_TGAC_v2_gene31784
Tp57577_TGAC_v2_gene5651 Tp57577_TGAC_v2_gene14347 Tp57577_TGAC_v2_gene17247 Tp57577_TGAC_v2_gene161 Tp57577_TGAC_v2_gene30623 Tp57577_TGAC_v2_gene1045 Tp57577_TGAC_v2_gene32342 Tp57577_TGAC_v2_gene2740 Tp57577_TGAC_v2_gene16050 Tp57577_TGAC_v2_gene2605 Tp57577_TGAC_v2_gene21087 Tp57577_TGAC_v2_gene21793 Tp57577_TGAC_v2_gene17534 Tp57577_TGAC_v2_gene8663 Tp57577_TGAC_v2_gene20233 Tp57577_TGAC_v2_gene30237 Tp57577_TGAC_v2_gene3729 Tp57577_TGAC_v2_gene34812 Tp57577_TGAC_v2_gene6557 Tp57577_TGAC_v2_gene11084 Tp57577_TGAC_v2_gene22469 Tp57577_TGAC_v2_gene18956 Tp57577_TGAC_v2_gene150 Tp57577_TGAC_v2_gene29656 Tp57577_TGAC_v2_gene10508
Tp57577_TGAC_v2_gene26893 Tp57577_TGAC_v2_gene36026 Tp57577_TGAC_v2_gene6909 Tp57577_TGAC_v2_gene15058 Tp57577_TGAC_v2_gene7786 Tp57577_TGAC_v2_gene37995 Tp57577_TGAC_v2_gene37352 Tp57577_TGAC_v2_gene6538 Tp57577_TGAC_v2_gene26848 Tp57577_TGAC_v2_gene16469 Tp57577_TGAC_v2_gene21586 Tp57577_TGAC_v2_gene7854 Tp57577_TGAC_v2_gene26549 Tp57577_TGAC_v2_gene33199 Tp57577_TGAC_v2_gene12112 Tp57577_TGAC_v2_gene18204 Tp57577_TGAC_v2_gene353 Tp57577_TGAC_v2_gene17956 Tp57577_TGAC_v2_gene32890 Tp57577_TGAC_v2_gene36769 Tp57577_TGAC_v2_gene19001 Tp57577_TGAC_v2_gene24912 Tp57577_TGAC_v2_gene19709 Tp57577_TGAC_v2_gene7049 Tp57577_TGAC_v2_gene37851
Tp57577_TGAC_v2_gene20868 Tp57577_TGAC_v2_gene35665 Tp57577_TGAC_v2_gene29891 Tp57577_TGAC_v2_gene34615 Tp57577_TGAC_v2_gene8172 Tp57577_TGAC_v2_gene12312 Tp57577_TGAC_v2_gene17710 Tp57577_TGAC_v2_gene26811 Tp57577_TGAC_v2_gene39383 Tp57577_TGAC_v2_gene11706 Tp57577_TGAC_v2_gene24244 Tp57577_TGAC_v2_gene8902 Tp57577_TGAC_v2_gene9225 Tp57577_TGAC_v2_gene23238 Tp57577_TGAC_v2_gene30125 Tp57577_TGAC_v2_gene16065 Tp57577_TGAC_v2_gene12525 Tp57577_TGAC_v2_gene18886 Tp57577_TGAC_v2_gene20173 Tp57577_TGAC_v2_gene35225 Tp57577_TGAC_v2_gene34214 Tp57577_TGAC_v2_gene6615 Tp57577_TGAC_v2_gene29021 Tp57577_TGAC_v2_gene20312 Tp57577_TGAC_v2_gene37883
Tp57577_TGAC_v2_gene15061 Tp57577_TGAC_v2_gene6814 Tp57577_TGAC_v2_gene39881 Tp57577_TGAC_v2_gene12626 Tp57577_TGAC_v2_gene4581 Tp57577_TGAC_v2_gene20762 Tp57577_TGAC_v2_gene21531 Tp57577_TGAC_v2_gene4419 Tp57577_TGAC_v2_gene5842 Tp57577_TGAC_v2_gene38539 Tp57577_TGAC_v2_gene20195 Tp57577_TGAC_v2_gene40241 Tp57577_TGAC_v2_gene2310 Tp57577_TGAC_v2_gene2996 Tp57577_TGAC_v2_gene7280 Tp57577_TGAC_v2_gene30107 Tp57577_TGAC_v2_gene1921 Tp57577_TGAC_v2_gene15775 Tp57577_TGAC_v2_gene9387 Tp57577_TGAC_v2_gene36200 Tp57577_TGAC_v2_gene28264 Tp57577_TGAC_v2_gene35369 Tp57577_TGAC_v2_gene19916 Tp57577_TGAC_v2_gene7778 Tp57577_TGAC_v2_gene14649
Tp57577_TGAC_v2_gene7543 Tp57577_TGAC_v2_gene2347 Tp57577_TGAC_v2_gene14162 Tp57577_TGAC_v2_gene22381 Tp57577_TGAC_v2_gene28992 Tp57577_TGAC_v2_gene33413 Tp57577_TGAC_v2_gene27404 Tp57577_TGAC_v2_gene27428 Tp57577_TGAC_v2_gene22230 Tp57577_TGAC_v2_gene1031 Tp57577_TGAC_v2_gene22716 Tp57577_TGAC_v2_gene16484 Tp57577_TGAC_v2_gene15244 Tp57577_TGAC_v2_gene23590 Tp57577_TGAC_v2_gene39354 Tp57577_TGAC_v2_gene1204 Tp57577_TGAC_v2_gene37931 Tp57577_TGAC_v2_gene16486 Tp57577_TGAC_v2_gene4595 Tp57577_TGAC_v2_gene17473 Tp57577_TGAC_v2_gene1383 Tp57577_TGAC_v2_gene20554 Tp57577_TGAC_v2_gene21786 Tp57577_TGAC_v2_gene924 Tp57577_TGAC_v2_gene38364
Tp57577_TGAC_v2_gene7397 Tp57577_TGAC_v2_gene31434 Tp57577_TGAC_v2_gene25833 Tp57577_TGAC_v2_gene19130 Tp57577_TGAC_v2_gene20754 Tp57577_TGAC_v2_gene20918 Tp57577_TGAC_v2_gene39905 Tp57577_TGAC_v2_gene38550 Tp57577_TGAC_v2_gene28114 Tp57577_TGAC_v2_gene2910 Tp57577_TGAC_v2_gene40645
